Selenocysteinyl-tRNA(Sec) biosynthesis in Talaromyces stipitatus ATCC 10500

Class: Aminoacyl-tRNA biosynthesis. Proteins placed by automatic annotation (unreviewed entries).

Other members. Genes: TSTA_031240 (B8M7Y3), TSTA_121660 (B8MBY0)
